Tetrahydrofolate interconversion in Paenibacillus graminis

Class: One-carbon metabolism. Proteins placed by automatic annotation (unreviewed entries).

Member: glycine hydroxymethyltransferase (EC 2.1.2.1). Genes: glyA (PGRAT_30205, A0A089MDN6)
  (6R)-5,10-methylene-5,6,7,8-tetrahydrofolate + glycine + H2O = (6S)-5,6,7,8-tetrahydrofolate + L-serine [RHEA:15481]
Member: formate--tetrahydrofolate ligase (EC 6.3.4.3). Genes: fhs (PGRAT_30460, A0A089MGE5)
  (6S)-5,6,7,8-tetrahydrofolate + formate + ATP = (6R)-10-formyltetrahydrofolate + ADP + phosphate [RHEA:20221]
Member: methenyltetrahydrofolate cyclohydrolase (EC 3.5.4.9); methylenetetrahydrofolate dehydrogenase (NADP(+)) (EC 1.5.1.5). Genes: folD (PGRAT_21760, A0A089NLQ7)
  (6R)-5,10-methenyltetrahydrofolate + H2O = (6R)-10-formyltetrahydrofolate + H(+) [RHEA:23700]
  (6R)-5,10-methylene-5,6,7,8-tetrahydrofolate + NADP(+) = (6R)-5,10-methenyltetrahydrofolate + NADPH [RHEA:22812]
Other members. Genes: PGRAT_13475 (A0A089M405)
